Pathway: Biotin metabolism - Paracoccus aminovorans
KEGG pathway pamn00780
Organism: Paracoccus aminovorans (Prokaryotes > Bacteria > Alphaproteobacteria > Paracoccus)
Projected from a reference pathway through KEGG orthologs, so not all of it need apply to this organism.
Class: Metabolism > Metabolism of cofactors and vitamins

## Pimeloyl-ACP biosynthesis, BioC-BioH pathway, malonyl-ACP => pimeloyl-ACP (module M00572, complete in this genome)
1. Malonyl-[acyl-carrier protein] => Malonyl-[acp] methyl ester. S-Adenosyl-L-methionine + Malonyl-[acyl-carrier protein] <=> S-Adenosyl-L-homocysteine + Malonyl-[acp] methyl ester (R09543, EC 2.1.1.197). Catalysed by malonyl-CoA O-methyltransferase: bioC (pAMV3p0009).
2. Malonyl-[acp] methyl ester => 3-Ketoglutaryl-[acp] methyl ester. Malonyl-[acp] methyl ester + Malonyl-[acyl-carrier protein] <=> 3-Ketoglutaryl-[acp] methyl ester + CO2 + Acyl-carrier protein (R10115, EC 2.3.1.179, 2.3.1.41). Catalysed by 3-oxoacyl-[acyl-carrier-protein] synthase I: fabB3 (JCM7685_1930); 3-oxoacyl-[acyl-carrier-protein] synthase II: JCM7685_1014.
3. 3-Ketoglutaryl-[acp] methyl ester => 3-Hydroxyglutaryl-[acp] methyl ester. 3-Ketoglutaryl-[acp] methyl ester + NADPH + H+ <=> 3-Hydroxyglutaryl-[acp] methyl ester + NADP+ (R10116, EC 1.1.1.100). Catalysed by 3-oxoacyl-[acyl-carrier protein] reductase: fabG1 (JCM7685_1323), fabG3 (JCM7685_2813), pAMV3p0122.
4. 3-Hydroxyglutaryl-[acp] methyl ester => Enoylglutaryl-[acp] methyl ester. 3-Hydroxyglutaryl-[acp] methyl ester <=> Enoylglutaryl-[acp] methyl ester + H2O (R10117, EC 4.2.1.59). Catalysed by 3-hydroxyacyl-[acyl-carrier-protein] dehydratase: JCM7685_2123.
5. Enoylglutaryl-[acp] methyl ester => Glutaryl-[acp] methyl ester. Enoylglutaryl-[acp] methyl ester + NADPH + H+ <=> Glutaryl-[acp] methyl ester + NADP+ (R10118, EC 1.3.1.10). Catalysed by enoyl-[acyl-carrier protein] reductase I: fabI1 (JCM7685_1931), fabI3 (JCM7685_2330).
6. Glutaryl-[acp] methyl ester => 3-Ketopimeloyl-[acp] methyl ester. Glutaryl-[acp] methyl ester + Malonyl-[acyl-carrier protein] <=> 3-Ketopimeloyl-[acp] methyl ester + CO2 + Acyl-carrier protein (R10119, EC 2.3.1.179, 2.3.1.41). Catalysed by 3-oxoacyl-[acyl-carrier-protein] synthase I: fabB3; 3-oxoacyl-[acyl-carrier-protein] synthase II: JCM7685_1014.
7. 3-Ketopimeloyl-[acp] methyl ester => 3-Hydroxypimeloyl-[acp] methyl ester. 3-Ketopimeloyl-[acp] methyl ester + NADPH + H+ <=> 3-Hydroxypimeloyl-[acp] methyl ester + NADP+ (R10120, EC 1.1.1.100). Catalysed by 3-oxoacyl-[acyl-carrier protein] reductase: fabG1, fabG3, pAMV3p0122.
8. 3-Hydroxypimeloyl-[acp] methyl ester => Enoylpimeloyl-[acp] methyl ester. 3-Hydroxypimeloyl-[acp] methyl ester <=> Enoylpimeloyl-[acp] methyl ester + H2O (R10121, EC 4.2.1.59). Catalysed by 3-hydroxyacyl-[acyl-carrier-protein] dehydratase: JCM7685_2123.
9. Enoylpimeloyl-[acp] methyl ester => Pimeloyl-[acyl-carrier protein] methyl ester. Enoylpimeloyl-[acp] methyl ester + NADPH + H+ <=> Pimeloyl-[acyl-carrier protein] methyl ester + NADP+ (R10122, EC 1.3.1.10). Catalysed by enoyl-[acyl-carrier protein] reductase I: fabI1, fabI3.
10. Pimeloyl-[acyl-carrier protein] methyl ester => Pimeloyl-[acyl-carrier protein]. Pimeloyl-[acyl-carrier protein] methyl ester + H2O <=> Pimeloyl-[acyl-carrier protein] + Methanol (R09725, EC 3.1.1.85). Catalysed by pimeloyl-[acyl-carrier protein] methyl ester esterase: pAMV3p0008.

## Biotin biosynthesis, pimeloyl-ACP/CoA => biotin (module M00123, complete in this genome)
1. Pimeloyl-[acyl-carrier protein] => 8-Amino-7-oxononanoate. Pimeloyl-[acyl-carrier protein] + L-Alanine <=> 8-Amino-7-oxononanoate + Acyl-carrier protein + CO2 (R10124, EC 2.3.1.47). Catalysed by 8-amino-7-oxononanoate synthase: bioF (pAMV3p0005).
2. New starting compound: Pimeloyl-CoA => 8-Amino-7-oxononanoate. Pimeloyl-CoA + L-Alanine <=> 8-Amino-7-oxononanoate + CoA + CO2 (R03210, EC 2.3.1.47). Catalysed by 8-amino-7-oxononanoate synthase: bioF.
3. 8-Amino-7-oxononanoate => 7,8-Diaminononanoate. S-Adenosyl-L-methionine + 8-Amino-7-oxononanoate <=> S-Adenosyl-4-methylthio-2-oxobutanoate + 7,8-Diaminononanoate (R03231, EC 2.6.1.62). Catalysed by adenosylmethionine---8-amino-7-oxononanoate aminotransferase: bioA (pAMV3p0007).
4. 7,8-Diaminononanoate => Dethiobiotin. ATP + 7,8-Diaminononanoate + CO2 <=> ADP + Orthophosphate + Dethiobiotin (R03182, EC 6.3.3.3). Catalysed by dethiobiotin synthetase: bioD (pAMV3p0006).
5. Dethiobiotin => Biotin. Dethiobiotin + Sulfur donor + 2 S-Adenosyl-L-methionine + 2 e- + 2 H+ <=> Biotin + 2 L-Methionine + 2 5'-Deoxyadenosine (R01078, EC 2.8.1.6). Catalysed by biotin synthase: bioB (pAMV3p0004).

## Further reactions
* 8-Amino-7-(carboxyamino)nonanoate => Dethiobiotin. 8-Amino-7-(carboxyamino)nonanoate + ATP <=> Dethiobiotin + ADP + Orthophosphate (R12934, EC 6.3.3.3). Catalysed by dethiobiotin synthetase: bioD.
* Biotin => Biotinyl-5'-AMP. ATP + Biotin <=> Diphosphate + Biotinyl-5'-AMP (R01074, EC 6.3.4.15). Catalysed by BirA family transcriptional regulator, biotin operon repressor / biotin---[acetyl-CoA-carboxylase] ligase: birA (JCM7685_0875).
* Biotinyl-5'-AMP => Holo-[carboxylase]. Biotinyl-5'-AMP + Apo-[carboxylase] <=> AMP + Holo-[carboxylase] (R05145, EC 6.3.4.15). Catalysed by BirA family transcriptional regulator, biotin operon repressor / biotin---[acetyl-CoA-carboxylase] ligase: birA.

## Modules complete in this genome
* Biotin biosynthesis, pimeloyl-ACP/CoA => biotin (M00123)
* Pimeloyl-ACP biosynthesis, BioC-BioH pathway, malonyl-ACP => pimeloyl-ACP (M00572)
